Integrated stress response (ISR) signaling pathway - Mycolicibacterium celeriflavum
KEGG pathway mcee04156
Organism: Mycolicibacterium celeriflavum (Prokaryotes > Bacteria > Actinomycetota > Mycolicibacterium)
Derived from the reference map by orthology, which does not show that the pathway is active here.
Only part of this genome's gene assignments is listed here.
Class: Cellular Processes > Cell growth and death

Genes
- dnaK (MCEL_28770): molecular chaperone DnaK [K04043]
- groL2 (MCEL_22130): 60 kDa chaperonin 2 [K04077; EC 5.6.1.7]
- groL1 (MCEL_27740): 60 kDa chaperonin 1 [K04077; EC 5.6.1.7]
- htpG (MCEL_41110): molecular chaperone HtpG [K04079]
